Phenylalanine metabolism - Arcobacter acticola
KEGG pathway paco00360
Organism: Arcobacter acticola (Prokaryotes > Bacteria > Campylobacterota > Arcobacter)
Derived from the reference map by orthology, which does not show that the pathway is active here.
Class: Metabolism > Amino acid metabolism

## Reactions
- 4-Hydroxy-2-oxopentanoate => Acetaldehyde. Acetaldehyde + Pyruvate <=> 4-Hydroxy-2-oxopentanoate (R00750, EC 4.1.3.39). Catalysed by 4-hydroxy 2-oxovalerate aldolase: AACT_1972.
- (3S)-3-Hydroxyadipyl-CoA => 3-Oxoadipyl-CoA. (3S)-3-Hydroxyadipyl-CoA + NAD+ <=> 3-Oxoadipyl-CoA + NADH + H+ (R06941, EC 1.1.1.157). Catalysed by 3-hydroxybutyryl-CoA dehydrogenase: AACT_0100.
- Phenylpyruvate <=> L-Phenylalanine. L-Phenylalanine + 2-Oxoglutarate <=> Phenylpyruvate + L-Glutamate (R00694, EC 2.6.1.1, 2.6.1.9). Catalysed by aspartate aminotransferase: aspB (AACT_1177); histidinol-phosphate aminotransferase: hisC (AACT_2723).
- D-Phenylalanine => Phenylpyruvate. D-Phenylalanine + H2O + Quinone <=> Phenylpyruvate + Ammonia + Hydroquinone (R01374, EC 1.4.5.1). Catalysed by D-amino-acid dehydrogenase: AACT_1840.
